Lateral root initiation

Organism: Brassica napus
Source: Plant Reactome R-BNA-9030557; GO: lateral root development (GO:0048527)

Inferred computationally, by protein orthology, from the curated rice pathway; names of forms and residue numbers follow that pathway's proteins.

Part of: Lateral root development

Steps (the source gives no order; links and order are inferred where one step's product is used by another), forming a cycle whose starting point here is arbitrary:

Step 1: peptidyl-prolyl cis/trans isomerization of OsIAA11
Inputs: Homologues of OsIAA11
Outputs: Homologues of OsIAA11
Takes place in: nucleoplasm
Catalysed by: CYP2:IAA11, peptidyl-prolyl cis-trans isomerase activity (EC 5.2.1.8)
Where:
  Homologues of OsIAA11 = any of LOC111200408, LOC106439612, GSBRNA2T00046211001, GSBRNA2T00039733001, LOC106359562, GSBRNA2T00044551001, GSBRNA2T00035986001, GSBRNA2T00031865001, GSBRNA2T00097434001, LOC106370934, LOC106397047, LOC106427417, GSBRNA2T00032242001, GSBRNA2T00048476001, GSBRNA2T00015291001, GSBRNA2T00037898001, LOC106369247
  CYP2:IAA11 = complex of Homologues of CYP2, Homologues of OsIAA11
  Homologues of CYP2 = any of GSBRNA2T00061071001, GSBRNA2T00150868001, LOC106410133, LOC106349478
Leads to: step 4, step 2, step 3

Step 2: Interaction of CYP2 with IAA11
Inputs: Homologues of CYP2 + Homologues of OsIAA11
Outputs: CYP2:IAA11
Takes place in: nucleoplasm
Leads to: step 1

Step 3: Interaction of CYP2 with IAA13
Inputs: Homologues of CYP2 + Homologues of OsIAA11
Outputs: CYP2:IAA11
Takes place in: nucleoplasm
Leads to: step 1

Step 4: Interaction of cis-trans OsIAA11 conformer with the TIR1
Inputs: IAA + Homologues of OsIAA11 + Homologues of TIR1
Outputs: TIR1:IAA:cis-trans OsIAA11
Takes place in: nucleoplasm
Where:
  IAA = indole-3-acetic acid
  Homologues of TIR1 = any of LOC106413372, LOC106431491, LOC106353328, LOC106375233, LOC106438726, LOC106390402, GSBRNA2T00018276001, LOC111200796, GSBRNA2T00149316001, GSBRNA2T00080465001
  TIR1:IAA:cis-trans OsIAA11 = complex of Homologues of TIR1, Homologues of OsIAA11, IAA
Leads to: step 5

Step 5: Ubiquitination and degradation of cis-trans OsIAA11 conformer
Inputs: TIR1:IAA:cis-trans OsIAA11
Takes place in: nucleoplasm

Genes (31): GSBRNA2T00015291001, GSBRNA2T00018276001, GSBRNA2T00031865001, GSBRNA2T00032242001, GSBRNA2T00035986001, GSBRNA2T00037898001, GSBRNA2T00039733001, GSBRNA2T00044551001, GSBRNA2T00046211001, GSBRNA2T00048476001, GSBRNA2T00061071001, GSBRNA2T00080465001, GSBRNA2T00097434001, GSBRNA2T00149316001, GSBRNA2T00150868001, LOC106349478, LOC106353328, LOC106359562, LOC106369247, LOC106370934, LOC106375233, LOC106390402, LOC106397047, LOC106410133, LOC106413372, LOC106427417, LOC106431491, LOC106438726, LOC106439612, LOC111200408, LOC111200796